Citric Acid Cycle in Xanthomonas phaseoli pv. manihotis str. CIO151
Subsystem of Xam_BiGG_minimal_media (davidoctaviobotero/Xpm_metabolic_model), a genome-scale metabolic model of Xanthomonas phaseoli pv. manihotis str. CIO151. It holds 9 reactions and 14 genes.
The model file names no subsystems; reactions are grouped by the subsystem or pathway that their identifiers have in BiGG, VMH, KEGG or MetaCyc, so a group may be only a fragment of its pathway.

1. 2-Oxogluterate dehydrogenase (AKGDH), EC 1.2.1.52, 1.2.4.2, 1.8.1.4
   2-Oxoglutarate + CoA + NAD+ => NADH + Succinyl-CoA + CO2  (cytosol)
   Genes: 1185660.4.peg.1389 or 1185660.4.peg.1386 or (1185660.4.peg.1388 or 1185660.4.peg.1387)

2. Aconitase (half-reaction A, Citrate hydro-lyase) (ACONTa), EC 4.2.1.3
   Citrate => H2O + Cis-Aconitate  (cytosol)
   Genes: 1185660.4.peg.1925 and 1185660.4.peg.1925

3. Aconitase (half-reaction B, Isocitrate hydro-lyase) (ACONTb), EC 4.2.1.3
   H2O + Cis-Aconitate => Isocitrate  (cytosol)
   Genes: 1185660.4.peg.1925 and 1185660.4.peg.1925

4. Citrate synthase (CS), EC 2.3.3.1, 2.3.3.16, 2.3.3.3
   H2O + Oxaloacetate + Acetyl-CoA => Citrate + CoA + H+  (cytosol)
   Genes: 1185660.4.peg.3216 or 1185660.4.peg.3284

5. FRD, EC 1.3.5.1
   Succinate + H+ + FAD => Fumarate + FADH2  (cytosol)
   Genes: 1185660.4.peg.2332 or 1185660.4.peg.2331 or (1185660.4.peg.2330 and 1185660.4.peg.2328 and unknown gene)

6. Fumarate reductase (FRD2)
   Fumarate + Menaquinol 8 => Succinate + Menaquinone 8  (cytosol)
   Genes: 1185660.4.peg.2330 or (1185660.4.peg.2332 and unknown gene and 1185660.4.peg.2331 and unknown genes or (1185660.4.peg.2328 and 1185660.4.peg.2330)

7. Fumarate reductase (FRD3), EC 1.3.99.1
   Fumarate + 2-Demethylmenaquinol 8 => Succinate + 2-Demethylmenaquinone 8  (cytosol)
   Genes: 1185660.4.peg.2330 or unknown genes and 1185660.4.peg.2331 and 1185660.4.peg.2332 and unknown gene) or (1185660.4.peg.2330 and 1185660.4.peg.2328)

8. Fumarase (FUM), EC 4.2.1.2
   H2O + Fumarate => L-Malate  (cytosol)
   Genes: 1185660.4.peg.1324 or 1185660.4.peg.1397

9. Malate dehydrogenase (MDH), EC 1.1.1.299, 1.1.1.37
   L-Malate + NAD+ => NADH + Oxaloacetate + H+  (cytosol)
   Genes: 1185660.4.peg.1036 or 1185660.4.peg.1036